MapMan bin: Chromatin organisation > DNA methylation > ROS1-mediated DNA demethylation > ROS1-recruitment complex > transposon-derived factor HDP2
Species: Citrus clementina
Database: MapMan bin assignment (PLAZA 5.0)
Identifier: 12.5.3.2.5
Parent bin: Chromatin organisation > DNA methylation > ROS1-mediated DNA demethylation > ROS1-recruitment complex

Genes assigned to this bin (1):
- LOC18056012 (uncharacterized LOC18056012)
